Styrene degradation - Microbacterium oleivorans
KEGG pathway moo00643
Organism: Microbacterium oleivorans (Prokaryotes > Bacteria > Actinomycetota > Microbacterium)
The steps and any description are KEGG's general ones. This genome's genes are matched to them by orthology.
Class: Metabolism > Xenobiotics biodegradation and metabolism

Reactions:
Acrylamide => Acrylic acid. Acrylic acid + Ammonia <=> Acrylamide + H2O (R05551, EC 3.5.1.4). Catalysed by amidase: atzE (BWL13_00482), nylA (BWL13_01883), gatA_2 (BWL13_01888).
3-Vinylcatechol => 2-Hydroxy-6-oxoocta-2,4,7-trienoate. 3-Vinylcatechol + Oxygen <=> 2-Hydroxy-6-oxoocta-2,4,7-trienoate (R05404, EC 1.13.11.2). Catalysed by catechol 2,3-dioxygenase: catE (BWL13_00121).
2-Phenylacetamide => Phenylacetic acid. 2-Phenylacetamide + H2O <=> Phenylacetic acid + Ammonia (R02540, EC 3.5.1.4). Catalysed by amidase: atzE, nylA, gatA_2.
